Organism: Utricularia gibba
Source: MapMan bin assignment (PLAZA 5.0)

Uroporphyrinogen III decarboxylase (3):
unitig_0.g2179, unitig_747.g21401, unitig_749.g13540

Coproporphyrinogen III oxidase activities (2):
unitig_22.g5878, unitig_32.g11549

MapMan bin: Coenzyme metabolism > tetrapyrrol biosynthesis > protoporphyrin IX formation
Identifier: 7.12.4
Parent bin: Coenzyme metabolism > tetrapyrrol biosynthesis
Child terms with annotated genes: Coenzyme metabolism > tetrapyrrol biosynthesis > protoporphyrin IX formation > uroporphyrinogen III decarboxylase (3); Coenzyme metabolism > tetrapyrrol biosynthesis > protoporphyrin IX formation > coproporphyrinogen III oxidase activities (2)
